# Carbon fixation in photosynthetic organisms - Nitrosococcus halophilus
KEGG pathway nhl00710
Organism: Nitrosococcus halophilus (Prokaryotes > Bacteria > other Gammaproteobacteria > Nitrosococcus)
Projected from a reference pathway through KEGG orthologs, so not all of it need apply to this organism.
Class: Metabolism > Energy metabolism

Reductive pentose phosphate cycle (Calvin cycle) (module M00165, complete in this genome)
Step 1: CO2 + D-Ribulose 1,5-bisphosphate => 3-Phospho-D-glycerate. D-Ribulose 1,5-bisphosphate + CO2 + H2O <=> 2 3-Phospho-D-glycerate (R00024, EC 4.1.1.39). Catalysed by ribulose-bisphosphate carboxylase large chain: Nhal_3435, Nhal_3442; ribulose-bisphosphate carboxylase small chain: Nhal_3436, Nhal_3443.
Step 2: 3-Phospho-D-glycerate => 3-Phospho-D-glyceroyl phosphate. ATP + 3-Phospho-D-glycerate <=> ADP + 3-Phospho-D-glyceroyl phosphate (R01512, EC 2.7.2.3). Catalysed by phosphoglycerate kinase: Nhal_3448.
Step 3: 3-Phospho-D-glyceroyl phosphate => D-Glyceraldehyde 3-phosphate. D-Glyceraldehyde 3-phosphate + Orthophosphate + NAD+ <=> 3-Phospho-D-glyceroyl phosphate + NADH + H+ (R01061, EC 1.2.1.12). Catalysed by glyceraldehyde 3-phosphate dehydrogenase (phosphorylating): Nhal_3449.
Step 4: D-Glyceraldehyde 3-phosphate <=> Glycerone phosphate (R01015, EC 5.3.1.1). Catalysed by triosephosphate isomerase (TIM): Nhal_3702.
Step 5: D-Glyceraldehyde 3-phosphate + Glycerone phosphate => D-Fructose 1,6-bisphosphate. D-Fructose 1,6-bisphosphate <=> Glycerone phosphate + D-Glyceraldehyde 3-phosphate (R01068, EC 4.1.2.13). Catalysed by fructose-bisphosphate aldolase, class II: Nhal_3446; fructose-bisphosphate aldolase, class I: Nhal_1350.
Step 6: D-Fructose 1,6-bisphosphate => D-Fructose 6-phosphate. D-Fructose 1,6-bisphosphate + H2O <=> D-Fructose 6-phosphate + Orthophosphate (R00762, EC 3.1.3.11). Catalysed by fructose-1,6-bisphosphatase I: Nhal_0011.
Step 7: D-Fructose 6-phosphate + D-Glyceraldehyde 3-phosphate <=> D-Erythrose 4-phosphate + D-Xylulose 5-phosphate (R01067, EC 2.2.1.1). Catalysed by transketolase: Nhal_3450, Nhal_1585.
Step 8: D-Erythrose 4-phosphate + Glycerone phosphate => Sedoheptulose 1,7-bisphosphate. Sedoheptulose 1,7-bisphosphate <=> Glycerone phosphate + D-Erythrose 4-phosphate (R01829, EC 4.1.2.13). Catalysed by fructose-bisphosphate aldolase, class II: Nhal_3446; fructose-bisphosphate aldolase, class I: Nhal_1350.
Step 9: From the product of step 7: D-Erythrose 4-phosphate + D-Fructose 6-phosphate => Sedoheptulose 7-phosphate + D-Glyceraldehyde 3-phosphate. Sedoheptulose 7-phosphate + D-Glyceraldehyde 3-phosphate <=> D-Erythrose 4-phosphate + D-Fructose 6-phosphate (R08575, EC 2.2.1.2). Catalysed by transaldolase: Nhal_2853, Nhal_2961.
Step 10: From the product of step 8: Sedoheptulose 1,7-bisphosphate => Sedoheptulose 7-phosphate. Reaction R01845. No gene is listed for this step.
Step 11: Sedoheptulose 7-phosphate + D-Glyceraldehyde 3-phosphate <=> D-Ribose 5-phosphate + D-Xylulose 5-phosphate (R01641, EC 2.2.1.1). Catalysed by transketolase: Nhal_3450, Nhal_1585.
Step 12: D-Ribose 5-phosphate <=> D-Ribulose 5-phosphate (R01056, EC 5.3.1.6). Catalysed by ribose 5-phosphate isomerase A: Nhal_0535.
Step 13: From the product of step 11: D-Xylulose 5-phosphate => D-Ribulose 5-phosphate. D-Ribulose 5-phosphate <=> D-Xylulose 5-phosphate (R01529, EC 5.1.3.1). Catalysed by ribulose-phosphate 3-epimerase: Nhal_0686.
Step 14: D-Ribulose 5-phosphate => D-Ribulose 1,5-bisphosphate. ATP + D-Ribulose 5-phosphate <=> ADP + D-Ribulose 1,5-bisphosphate (R01523, EC 2.7.1.19). Catalysed by phosphoribulokinase: Nhal_3465.

CAM (Crassulacean acid metabolism), dark (module M00168, complete in this genome)
Step 1: Phosphoenolpyruvate + CO2 => Oxaloacetate. Orthophosphate + Oxaloacetate <=> H2O + Phosphoenolpyruvate + CO2 (R00345, EC 4.1.1.31). Catalysed by phosphoenolpyruvate carboxylase: Nhal_2213, Nhal_2483.
Step 2: Oxaloacetate => (S)-Malate. (S)-Malate + NAD+ <=> Oxaloacetate + NADH + H+ (R00342, EC 1.1.1.37). Catalysed by malate dehydrogenase: Nhal_0324.

Further reactions
* (S)-Malate <=> Pyruvate + CO2. (S)-Malate + NADP+ <=> Pyruvate + CO2 + NADPH + H+ (R00216, EC 1.1.1.40). Catalysed by malate dehydrogenase (oxaloacetate-decarboxylating)(NADP+): Nhal_3894, Nhal_1352.

Modules complete in this genome
* CAM (Crassulacean acid metabolism), dark (M00168)
* Reductive pentose phosphate cycle (Calvin cycle) (M00165)
